Aromatic Compounds Degradation, B Ketoadipate pathway in Novosphingobium subterraneum DSM 12447
Subsystem of EMBL GEMs Novosphingobium subterraneum DSM 12447, a genome-scale metabolic model of Novosphingobium subterraneum DSM 12447. It holds 12 reactions and 9 genes.
The model file names no subsystems; reactions are grouped by the subsystem or pathway that their identifiers have in BiGG, VMH, KEGG or MetaCyc, so a group may be only a fragment of its pathway.

- 4-Hydroxybenzoate + H+ + NADPH + O2 -> H2O + NADP+ + 3,4-Dihydroxybenzoate in the cytosol. 4 hydroxybenzoate NADPHoxygen oxidoreductase  3 hydroxylating (EC 1.14.13.33), encoded by WP_039335096.1.
- H+ + NADH + O2 + Benzoate -> NAD+ + Cis-1,2-Dihydroxycyclohexa-3,5-diene-1-carboxylate in the cytosol. Benzoate 1,2-dioxygenase (EC 1.14.12.10), encoded by WP_039336982.1 and WP_039337014.1 and WP_052242625.1.
- NAD+ + Cis-1,2-Dihydroxycyclohexa-3,5-diene-1-carboxylate -> CO2 + NADH + Catechol in the cytosol. 1,2-dihydrodihydroxybenzoate dehydrogenase (EC 1.3.1.25), encoded by WP_010890999.1.
- ATP + CoA + 3,4-Dihydroxy-trans-cinnamate -> AMP + Diphosphate + Caffeoyl-CoA in the cytosol. Feruloyl coenzyme A synthetase  AMP forming (EC 6.2.1.12), no gene assigned.
- H2O + Caffeoyl-CoA -> Acetyl-CoA + 3,4-dihydroxybenzaldehyde in the cytosol. Enoyl CoA hydratasealdolase, encoded by WP_039333838.1.
- H2O + NAD+ + 3,4-dihydroxybenzaldehyde -> 2 H+ + NADH + 3,4-Dihydroxybenzoate in the cytosol. VNDH 3, encoded by WP_039333836.1.
- NAD+ + Coniferol -> H+ + NADH + Coniferyl aldehyde in the cytosol. Coniferyl alcohol dehydrogenase, no gene assigned.
- H2O + NAD+ + Coniferyl aldehyde -> 2 H+ + NADH + Ferulate in the cytosol. Coniferyl aldehyde dehydrogenase (EC 1.2.1.68), encoded by WP_039331367.1.
- ATP + CoA + Ferulate -> AMP + Diphosphate + Feruloyl-CoA in the cytosol. Feruloyl coenzyme A synthetase  AMP forming (EC 6.2.1.34), no gene assigned.
- H2O + Feruloyl-CoA -> Acetyl-CoA + Vanillin in the cytosol. Enoyl coa hydratasealdolase (EC 4.1.2.41), encoded by WP_039333838.1.
- H2O + NAD+ + Vanillin -> 2 H+ + NADH + Vanillate in the cytosol. VanillinNAD oxidoreductase (EC 1.2.1.67), encoded by WP_039333836.1.
- 3-Dehydroshikimate -> H2O + 3,4-Dihydroxybenzoate in the cytosol. Dehydroshikimate dehydratase (EC 4.2.1.118), encoded by WP_039334417.1.

Genes: WP_039335096.1, WP_039336982.1, WP_039337014.1, WP_052242625.1, WP_010890999.1, WP_039333838.1, WP_039331367.1, WP_039334417.1, WP_039333836.1